Glycerophospholipid metabolism in Peribacillus saganii

Class: Membrane lipid metabolism. Proteins placed by automatic annotation (unreviewed entries).

Member: glycerol-3-phosphate dehydrogenase [NAD(P)(+)] (EC 1.1.1.94); glycerol-3-phosphate dehydrogenase (NAD(+)) (EC 1.1.1.8). Genes: gpsA (D0469_12270, A0A372LPJ3)
  sn-glycerol 3-phosphate + NAD(+) = dihydroxyacetone phosphate + NADH + H(+) [RHEA:11092]
  sn-glycerol 3-phosphate + NADP(+) = dihydroxyacetone phosphate + NADPH + H(+) [RHEA:11096]
Member: heptaprenylglyceryl phosphate synthase (EC 2.5.1.n9). Genes: pcrB (D0469_10515, A0A372LP39)
  sn-glycerol 1-phosphate + all-trans-heptaprenyl diphosphate = 3-heptaprenyl-sn-glycero-1-phosphate + diphosphate [RHEA:33495]
